A KEGG organism pathway
Organism: Bactrocera oleae (olive fruit fly) (Eukaryotes > Animals > Insects > Diptera)
The steps and any description are KEGG's general ones. This genome's genes are matched to them by orthology.

Interactions and regulation (reference wiring, genes placed by orthology)
- dpp activates tkv/sax.
- tkv/sax activates Mad by phosphorylation.
- tkv/sax binds wit.
- sog inhibits dpp/gbb.
- dpp/gbb activates wit.
- Mad induces expression of emc.
- rl inhibits Mad and Smox.
- l(2)k09913/106615187 [TMEM53] inhibits Mad.
- MAN1/106619383 [LEMD3] inhibits Mad and Smox.
- babo activates Smox by phosphorylation.
- Dad inhibits Smox and Mad.
- Dad binds Smurf.
- Smurf inhibits babo.
- Sara dissociates from Smox.
- Smox activates the complex of Dp + E2f2 + 106624564 [RBL1].
- The complex of Dp + E2f2 + 106624564 [RBL1] represses expression of Myc.
- The complex of SkpA + Cul1 + Roc1a/106627011 [RBX1] inhibits Smox.
- Snoo binds the complex of Smr + HDAC1 + Sin3A.
- 106622237 [TGIF1] inhibits Smox.
- sax activates Smox by phosphorylation.
- Rho1 activates Rok.
- mts/Pp2A-29B activates S6k by dephosphorylation.

Genes
- sog (106626973): dorsal-ventral patterning protein Sog [K04657]
- dpp (106623787): protein decapentaplegic isoform X1 [K04662]
- gbb (106624010): protein 60A [K16621]
- loh (106625322): thrombospondin type-1 domain-containing protein 4 isoform X2 [K23377]
- 106626236: thrombospondin type-1 domain-containing protein 4 [K23377]
- tkv (106616764): bone morphogenetic protein receptor type-1B isoform X2 [K13578; EC 2.7.11.30]
- sax (106627865): activin receptor type-1 isoform X1 [K04675; EC 2.7.11.30]
- wit (106616585): uncharacterized protein wit [K04671; EC 2.7.11.30]
- babo (106618328): TGF-beta receptor type-1 isoform X2 [K04674; EC 2.7.11.30]
- put (106618977): activin receptor type-2B isoform X1 [K13596; EC 2.7.11.30]
- Mad (106625452): protein mothers against dpp isoform X1 [K04676]
- Smox (106618392): mothers against decapentaplegic homolog 3 [K23605]
- Dad (106623717): mothers against decapentaplegic homolog 6 isoform X1 [K04677]
- Smurf (106617551): E3 ubiquitin-protein ligase Smurf1 isoform X1 [K04678; EC 2.3.2.26]
- Sara (106627477): zinc finger FYVE domain-containing protein 9 [K04679]
- 106627011: E3 ubiquitin-protein ligase RBX1 [K03868; EC 2.3.2.32]
- Roc1a (118681423): RING-box protein 1A [K03868; EC 2.3.2.32]
- Cul1 (106623040): cullin homolog 1 isoform X2 [K03347]
- SkpA (106621757): S-phase kinase-associated protein 1 [K03094]
- rl (106617829): mitogen-activated protein kinase ERK-A [K04371; EC 2.7.11.24]
- 106615187: transmembrane protein 53 [K28359]
- l(2)k09913 (106617530): uncharacterized protein l(2)k09913 isoform X1 [K28359]
- 106619383: inner nuclear membrane protein Man1 [K19410]
- MAN1 (106624670): inner nuclear membrane protein Man1 [K19410]
- Rho1 (106614201): ras-like GTP-binding protein Rho1 [K04513]
- Rok (106615796): rho-associated protein kinase 1 isoform X3 [K04514; EC 2.7.11.39]
- Pp2A-29B (106625330): serine/threonine-protein phosphatase PP2A 65 kDa regulatory subunit isoform X1 [K03456]
- mts (106614976): serine/threonine-protein phosphatase PP2A [K04382; EC 3.1.3.16]
- S6k (106618482): ribosomal protein S6 kinase beta-2 [K04688; EC 2.7.11.1]
- emc (106627382): protein extra-macrochaetae [K17696]
- 106624564: retinoblastoma family protein isoform X1 [K04681]
- E2f2 (106615320): transcription factor E2F2 [K04682]
- Dp (106617894): transcription factor Dp isoform X1 [K04683]
- nej (106618358): histone acetyltransferase p300 isoform X1 [K04498; EC 2.3.1.48]
- Snoo (106615044): putative mediator of RNA polymerase II transcription subunit 26 [K26503]
- Sin3A (106627814): paired amphipathic helix protein Sin3a isoform X1 [K11644]
- HDAC1 (106619080): histone deacetylase HDAC1 [K06067; EC 3.5.1.98]
- Smr (106620013): uncharacterized protein Smr isoform X1 [K04650]
- 106622237: uncharacterized protein isoform X1 [K19383]
- Myc (106627914): myc protein [K04377]

This pathway is TGF-beta signaling pathway - Bactrocera oleae (olive fruit fly).
KEGG pathway bod04350
Class: Environmental Information Processing > Signal transduction
